L-proline degradation into L-glutamate in Paxillus rubicundulus Ve08.2h10

Class: Amino-acid degradation. Proteins placed by automatic annotation (unreviewed entries).

Sub-pathway: L-glutamate from L-proline
Step 2 of 2: L-glutamate gamma-semialdehyde dehydrogenase (EC 1.2.1.88). Genes: PAXRUDRAFT_31261 (A0A0D0DIV1)
  L-glutamate 5-semialdehyde + NAD(+) + H2O = L-glutamate + NADH + 2 H(+) [RHEA:30235]
